# Steroid degradation - Lichenicola cladoniae
KEGG pathway lck00984
Organism: Lichenicola cladoniae (Prokaryotes > Bacteria > Alphaproteobacteria > Lichenicola)
Genes are placed on KEGG's reference pathway by orthology. The organism may not use every step.
Class: Metabolism > Xenobiotics biodegradation and metabolism

## Reactions
* 3-[(3aS,4S,5R,7aS)-5-Hydroxy-7a-methyl-1-oxooctahydro-1H-inden-4-yl]-3-oxopropanoyl-CoA => Acetyl-CoA + (3aS,4S,5R,7aS)-5-Hydroxy-7a-methyl-1-oxooctahydro-1H-indene-4-carboxyl-CoA. 3-[(3aS,4S,5R,7aS)-5-Hydroxy-7a-methyl-1-oxooctahydro-1H-inden-4-yl]-3-oxopropanoyl-CoA + CoA <=> (3aS,4S,5R,7aS)-5-Hydroxy-7a-methyl-1-oxooctahydro-1H-indene-4-carboxyl-CoA + Acetyl-CoA (R13479, EC 2.3.1.16). Catalysed by acetyl-CoA acyltransferase: HN018_09440, HN018_21710.
* 9-Carboxy-6-methyl-3,7-dioxononanoyl-CoA => Acetyl-CoA + 7-Carboxy-4-methyl-5-oxoheptanoyl-CoA. 9-Carboxy-6-methyl-3,7-dioxononanoyl-CoA + CoA <=> 7-Carboxy-4-methyl-5-oxoheptanoyl-CoA + Acetyl-CoA (R13483, EC 2.3.1.16). Catalysed by acetyl-CoA acyltransferase: HN018_09440, HN018_21710.
* 3,24-Dioxocholest-4-en-26-oyl-CoA => Propanoyl-CoA + 3-Oxochol-4-en-24-oyl-CoA. 3,24-Dioxocholest-4-en-26-oyl-CoA + CoA <=> 3-Oxochol-4-en-24-oyl-CoA + Propanoyl-CoA (R13467, EC 2.3.1.16). Catalysed by acetyl-CoA acyltransferase: HN018_09440, HN018_21710.
* 3,22-Dioxochol-4-en-24-oyl-CoA => Acetyl-CoA + 3-Oxopregnene-20-carboxyl-CoA. 3,22-Dioxochol-4-en-24-oyl-CoA + CoA <=> 3-Oxopregnene-20-carboxyl-CoA + Acetyl-CoA (R13471, EC 2.3.1.16). Catalysed by acetyl-CoA acyltransferase: HN018_09440, HN018_21710.
